Folate transport and metabolism - Cottoperca gobio
KEGG pathway cgob04981
Organism: Cottoperca gobio (Eukaryotes > Animals > Fishes > other Teleostei)
Derived from the reference map by orthology, which does not show that the pathway is active here.
Class: Organismal Systems > Digestive system

## Genes
* 115009852: dihydrofolate reductase-like [K00287; EC 1.5.1.3]
* dhfr (115013542): LOW QUALITY PROTEIN: dihydrofolate reductase-like [K00287; EC 1.5.1.3]
* mthfd1b (115026983): C-1-tetrahydrofolate synthase, cytoplasmic-like [K00288; EC 1.5.1.5, 3.5.4.9, 6.3.4.3]
* 115013331: betaine--homocysteine S-methyltransferase 1-like [K00544; EC 2.1.1.5]
* 115013368: betaine--homocysteine S-methyltransferase 1-like [K00544; EC 2.1.1.5]
* 115013615: betaine--homocysteine S-methyltransferase 1-like isoform X1 [K00544; EC 2.1.1.5]
* bhmt (115016357): betaine--homocysteine S-methyltransferase 1 [K00544; EC 2.1.1.5]
* 115006978: homocysteine S-methyltransferase 1-like isoform X1 [K00547; EC 2.1.1.10]
* 115007003: uncharacterized protein LOC115007003 [K00547; EC 2.1.1.10]
* mtr (115024417): methionine synthase isoform X1 [K00548; EC 2.1.1.13]
* tyms (115025281): thymidylate synthase [K00560; EC 2.1.1.45]
* shmt2 (115008612): serine hydroxymethyltransferase, mitochondrial [K00600; EC 2.1.2.1]
* 115011069: LOW QUALITY PROTEIN: serine hydroxymethyltransferase, mitochondrial-like [K00600; EC 2.1.2.1]
* shmt1 (115012732): serine hydroxymethyltransferase, cytosolic [K00600; EC 2.1.2.1]
* 115006031: folylpolyglutamate synthase, mitochondrial-like isoform X1 [K01930; EC 6.3.2.17]
* 115004977: multidrug resistance-associated protein 1-like [K05665; EC 7.6.2.3]
* abcc6a (115009075): LOW QUALITY PROTEIN: multidrug resistance-associated protein 1-like [K05665; EC 7.6.2.3]
* abcc2 (115019986): LOW QUALITY PROTEIN: canalicular multispecific organic anion transporter 1 [K05666]
* abcc3 (115024374): canalicular multispecific organic anion transporter 2 isoform X1 [K05667]
* wu:fb13g09 (115014294): multidrug resistance-associated protein 5 [K05668]
* 115017866: multidrug resistance-associated protein 4-like isoform X1 [K05673]
* 115018446: LOW QUALITY PROTEIN: multidrug resistance-associated protein 4-like [K05673]
* 115026714: multidrug resistance-associated protein 4-like isoform X1 [K05673]
* abcg2d (115010511): LOW QUALITY PROTEIN: ATP-binding cassette sub-family G member 2-like [K05681]
* abcg2b (115011254): ATP-binding cassette sub-family G member 2-like [K05681]
* 115023539: ATP-binding cassette sub-family G member 2-like isoform X1 [K05681]
* slc22a6l (115018929): solute carrier family 22 member 6-like [K08203]
* rtbdn (115011662): LOW QUALITY PROTEIN: riboflavin-binding protein-like [K13649]
* folr (115017520): folate receptor alpha-like [K13649]
* slco2b1 (115018544): solute carrier organic anion transporter family member 2B1 isoform X1 [K14352]
* slc19a1 (115021298): folate transporter 1 [K14609]
* slc46a1 (115017451): LOW QUALITY PROTEIN: proton-coupled folate transporter [K14613]
